EMBL GEMs Microbispora rosea ATCC 12950: Propanoate metabolism
Organism: Microbispora rosea ATCC 12950
3 reactions and 10 genes.
The model file names no subsystems; reactions are grouped by the subsystem or pathway that their identifiers have in BiGG, VMH, KEGG or MetaCyc, so a group may be only a fragment of its pathway.

- ATP + CoA + Propionate (n-C3:0) => AMP + Propanoyl-CoA + Diphosphate in the cytosol. Acetyl-CoA synthase (propionate) (EC 6.2.1.17), encoded by WP_076432927.1 or WP_076440075.1 or WP_083744115.1.
- ATP + Bicarbonate + Propanoyl-CoA => ADP + H+ + (S)-Methylmalonyl-CoA + Phosphate in the cytosol. Propionyl-CoA carboxylase (EC 6.4.1.3), encoded by (WP_076433128.1 and WP_076433697.1) or (WP_076433697.1 and WP_076433699.1) or (WP_076433699.1 and ACIBK1_RS09355) or (WP_076433829.1 and WP_076434470.1).
- CoA + NAD+ + (S)-Methylmalonate semialdehyde => CO2 + NADH + Propanoyl-CoA in the cytosol. (S)-Methylmalonate semialdehyde:NAD+ oxidoreductase (CoA-propanoylating) (EC 1.2.1.27), encoded by WP_076441277.1.